# Amino sugar and nucleotide sugar metabolism - Corynebacterium appendicis
KEGG pathway capp00520
Organism: Corynebacterium appendicis (Prokaryotes > Bacteria > Actinomycetota > Corynebacterium)
Genes are placed on KEGG's reference pathway by orthology. The organism may not use every step.
Class: Metabolism > Glycan biosynthesis and metabolism

UDP-MurNAc biosynthesis, Fru-6P => UDP-MurNAc (module M00995, complete in this genome):
(1) D-Fructose 6-phosphate => D-Glucosamine 6-phosphate. L-Glutamine + D-Fructose 6-phosphate <=> L-Glutamate + D-Glucosamine 6-phosphate (R00768, EC 2.6.1.16). Catalysed by glutamine---fructose-6-phosphate transaminase (isomerizing): glmS (CAPP_01860).
(2) D-Glucosamine 6-phosphate <=> alpha-D-Glucosamine 1-phosphate. alpha-D-Glucosamine 1-phosphate <=> D-Glucosamine 6-phosphate (R02060, EC 5.4.2.10). Catalysed by phosphoglucosamine mutase: glmM (CAPP_01835).
(3) alpha-D-Glucosamine 1-phosphate => N-Acetyl-alpha-D-glucosamine 1-phosphate. Acetyl-CoA + alpha-D-Glucosamine 1-phosphate <=> CoA + N-Acetyl-alpha-D-glucosamine 1-phosphate (R05332, EC 2.3.1.157). Catalysed by bifunctional UDP-N-acetylglucosamine pyrophosphorylase / glucosamine-1-phosphate N-acetyltransferase: glmU (CAPP_03820).
(4) N-Acetyl-alpha-D-glucosamine 1-phosphate => UDP-N-acetyl-alpha-D-glucosamine. UTP + N-Acetyl-alpha-D-glucosamine 1-phosphate <=> Diphosphate + UDP-N-acetyl-alpha-D-glucosamine (R00416, EC 2.7.7.23). Catalysed by bifunctional UDP-N-acetylglucosamine pyrophosphorylase / glucosamine-1-phosphate N-acetyltransferase: glmU.
(5) UDP-N-acetyl-alpha-D-glucosamine => UDP-N-acetyl-3-(1-carboxyvinyl)-D-glucosamine. Phosphoenolpyruvate + UDP-N-acetyl-alpha-D-glucosamine <=> UDP-N-acetyl-3-(1-carboxyvinyl)-D-glucosamine + Orthophosphate (R00660, EC 2.5.1.7). Catalysed by UDP-N-acetylglucosamine 1-carboxyvinyltransferase: murA (CAPP_09415).
(6) UDP-N-acetyl-3-(1-carboxyvinyl)-D-glucosamine => UDP-N-acetylmuramate. UDP-N-acetylmuramate + NAD+ <=> UDP-N-acetyl-3-(1-carboxyvinyl)-D-glucosamine + NADH + H+ (R03191, EC 1.3.1.98). Catalysed by UDP-N-acetylmuramate dehydrogenase: murB (CAPP_01065). Alternatively: UDP-N-acetylmuramate + NADP+ <=> UDP-N-acetyl-3-(1-carboxyvinyl)-D-glucosamine + NADPH + H+ (R03192, EC 1.3.1.98). Catalysed by UDP-N-acetylmuramate dehydrogenase: murB.

UDP-Glc biosynthesis, Glc => UDP-Glc (module M00549, complete in this genome):
(1) alpha-D-Glucose => alpha-D-Glucose 6-phosphate. ATP + alpha-D-Glucose <=> ADP + alpha-D-Glucose 6-phosphate (R01786, EC 2.7.1.2). Catalysed by glucokinase: glkA (CAPP_08000). Alternatively: Polyphosphate + alpha-D-Glucose <=> Polyphosphate + alpha-D-Glucose 6-phosphate (R02189, EC 2.7.1.63). Catalysed by polyphosphate glucokinase: ppgK (CAPP_06905).
(2) alpha-D-Glucose 6-phosphate <=> D-Glucose 1-phosphate. D-Glucose 1-phosphate <=> alpha-D-Glucose 6-phosphate (R00959, EC 5.4.2.2). Catalysed by phosphoglucomutase: pgm (CAPP_09375).
(3) D-Glucose 1-phosphate <=> UDP-glucose. UTP + D-Glucose 1-phosphate <=> Diphosphate + UDP-glucose (R00289, EC 2.7.7.9). Catalysed by UTP--glucose-1-phosphate uridylyltransferase: gtaB (CAPP_03520).

GDP-Man biosynthesis, Fru-6P => GDP-Man (module M01000, complete in this genome):
(1) D-Fructose 6-phosphate <=> D-Mannose 6-phosphate. D-Mannose 6-phosphate <=> D-Fructose 6-phosphate (R00772, EC 5.3.1.8). Catalysed by mannose-6-phosphate isomerase: manA1 (CAPP_02500), manA2 (CAPP_03660).
(2) D-Mannose 6-phosphate <=> D-Mannose 1-phosphate (R01818, EC 5.4.2.8). Catalysed by phosphomannomutase: algC (CAPP_02490).
(3) D-Mannose 1-phosphate <=> GDP-mannose. GTP + D-Mannose 1-phosphate <=> Diphosphate + GDP-mannose (R00885, EC 2.7.7.13). Catalysed by mannose-1-phosphate guanylyltransferase: hddC (CAPP_02470).

UDP-Gal biosynthesis, Gal => UDP-Gal (module M00554, complete in this genome):
(1) alpha-D-Galactose => alpha-D-Galactose 1-phosphate. ATP + alpha-D-Galactose <=> ADP + alpha-D-Galactose 1-phosphate (R01092, EC 2.7.1.6). Catalysed by galactokinase: galK (CAPP_01200), CAPP_08235.
(2) alpha-D-Galactose 1-phosphate <=> UDP-alpha-D-galactose. UDP-glucose + alpha-D-Galactose 1-phosphate <=> D-Glucose 1-phosphate + UDP-alpha-D-galactose (R00955, EC 2.7.7.12). Catalysed by UDPglucose--hexose-1-phosphate uridylyltransferase: galT (CAPP_01205).

UDP-Galf biosynthesis, UDP-Glc => UDP-Galf (module M01004, complete in this genome):
(1) UDP-glucose <=> UDP-alpha-D-galactose (R00291, EC 5.1.3.2). Catalysed by UDP-glucose 4-epimerase: CAPP_05095, galE2 (CAPP_06955).
(2) UDP-alpha-D-galactose <=> UDP-alpha-D-galactofuranose (R00505, EC 5.4.99.9). Catalysed by UDP-galactopyranose mutase: glf (CAPP_10640).

Further reactions:
- UDP-glucose => UDP-glucuronate. UDP-glucose + H2O + 2 NAD+ <=> UDP-glucuronate + 2 NADH + 2 H+ (R00286, EC 1.1.1.22). Catalysed by UDPglucose 6-dehydrogenase: tuaD (CAPP_10400).
- Chitobiose => N-Acetyl-D-glucosamine. Chitobiose + H2O <=> 2 N-Acetyl-D-glucosamine (R00022, EC 3.2.1.52). Catalysed by beta-N-acetylhexosaminidase: nagZ (CAPP_10435).
- alpha-D-Glucose 6-phosphate <=> beta-D-Fructose 6-phosphate (R02740, EC 5.3.1.9). Catalysed by glucose-6-phosphate isomerase: pgi (CAPP_03390).
- alpha-D-Glucose 6-phosphate <=> D-Fructose 6-phosphate (R13199, EC 5.3.1.9). Catalysed by glucose-6-phosphate isomerase: pgi.
- D-Glucose 1-phosphate <=> ADP-glucose. ATP + D-Glucose 1-phosphate <=> Diphosphate + ADP-glucose (R00948, EC 2.7.7.27). Catalysed by glucose-1-phosphate adenylyltransferase: glgC (CAPP_04485).
- D-Glucose 1-phosphate => dTDP-glucose. dTTP + D-Glucose 1-phosphate <=> Diphosphate + dTDP-glucose (R02328, EC 2.7.7.24). Catalysed by glucose-1-phosphate thymidylyltransferase: rmlA1 (CAPP_00935).
- UDP-glucose => UDP-6-sulfoquinovose. UDP-glucose + Sulfite <=> UDP-6-sulfoquinovose + H2O (R05775, EC 3.13.1.1). Catalysed by UDP-sulfoquinovose synthase: galE1 (CAPP_03670).
- UDP-L-arabinose <=> UDP-L-arabinofuranose (R09009, EC 5.4.99.9). Catalysed by UDP-galactopyranose mutase: glf.

Modules complete in this genome:
- UDP-Glc biosynthesis, Glc => UDP-Glc (M00549)
- UDP-Gal biosynthesis, Gal => UDP-Gal (M00554)
- UDP-GlcNAc biosynthesis, prokaryotes, Fru-6P => UDP-GlcNAc (M00909)
- UDP-MurNAc biosynthesis, Fru-6P => UDP-MurNAc (M00995)
- UDP-Galf biosynthesis, UDP-Glc => UDP-Galf (M01004)
- GDP-Man biosynthesis, Fru-6P => GDP-Man (M01000)
